A KEGG organism pathway
Organism: Allocoleopsis franciscana (Prokaryotes > Bacteria > Cyanobacteriota > Allocoleopsis)
Derived from the reference map by orthology, which does not show that the pathway is active here.

Reaction sequence 1 (genes listed for only part of it)
1. GTP => Formamidopyrimidine nucleoside triphosphate. GTP + H2O <=> Formamidopyrimidine nucleoside triphosphate (R00428, EC 3.5.4.16). Catalysed by GTP cyclohydrolase IA: Mic7113_4540, Mic7113_3022.
2. Formamidopyrimidine nucleoside triphosphate => 2,5-Diaminopyrimidine nucleoside triphosphate. Formamidopyrimidine nucleoside triphosphate + H2O <=> 2,5-Diaminopyrimidine nucleoside triphosphate + Formate (R05046, EC 3.5.4.16). Catalysed by GTP cyclohydrolase IA: Mic7113_4540, Mic7113_3022.
3. 2,5-Diaminopyrimidine nucleoside triphosphate <=> 2,5-Diamino-6-(5'-triphosphoryl-3',4'-trihydroxy-2'-oxopentyl)-amino-4-oxopyrimidine (R05048, EC 3.5.4.16). Catalysed by GTP cyclohydrolase IA: Mic7113_4540, Mic7113_3022.
4. 2,5-Diamino-6-(5'-triphosphoryl-3',4'-trihydroxy-2'-oxopentyl)-amino-4-oxopyrimidine => 7,8-Dihydroneopterin 3'-triphosphate. 7,8-Dihydroneopterin 3'-triphosphate + H2O <=> 2,5-Diamino-6-(5'-triphosphoryl-3',4'-trihydroxy-2'-oxopentyl)-amino-4-oxopyrimidine (R04639, EC 3.5.4.16). Catalysed by GTP cyclohydrolase IA: Mic7113_4540, Mic7113_3022.
5. 7,8-Dihydroneopterin 3'-triphosphate => Dihydroneopterin phosphate. Reaction R04638. No gene is listed for this step.
6. Dihydroneopterin phosphate => 7,8-Dihydroneopterin. Reaction R04621. No gene is listed for this step.
- Alternative to steps 5-6: 7,8-Dihydroneopterin 3'-triphosphate => 7,8-Dihydroneopterin. 7,8-Dihydroneopterin 3'-triphosphate + 3 H2O <=> 7,8-Dihydroneopterin + 3 Orthophosphate (R04620, EC 3.1.3.1). Catalysed by alkaline phosphatase D: Mic7113_4974.
7. 7,8-Dihydroneopterin => 6-(Hydroxymethyl)-7,8-dihydropterin. 7,8-Dihydroneopterin <=> Glycolaldehyde + 6-(Hydroxymethyl)-7,8-dihydropterin (R03504, EC 4.1.2.25). Catalysed by 7,8-dihydroneopterin aldolase/epimerase/oxygenase: Mic7113_3357.
8. 6-(Hydroxymethyl)-7,8-dihydropterin => 6-Hydroxymethyl-7,8-dihydropterin diphosphate. ATP + 6-(Hydroxymethyl)-7,8-dihydropterin <=> AMP + 6-Hydroxymethyl-7,8-dihydropterin diphosphate (R03503, EC 2.7.6.3). Catalysed by 2-amino-4-hydroxy-6-hydroxymethyldihydropteridine diphosphokinase: Mic7113_6204.
9. From the product of step 7: 6-(Hydroxymethyl)-7,8-dihydropterin => Dihydropteroate. 6-(Hydroxymethyl)-7,8-dihydropterin + 4-Aminobenzoate <=> Dihydropteroate + H2O (R03066, EC 2.5.1.15). Catalysed by dihydropteroate synthase: Mic7113_2187.
10. From the product of step 8: 6-Hydroxymethyl-7,8-dihydropterin diphosphate => Dihydropteroate. 6-Hydroxymethyl-7,8-dihydropterin diphosphate + 4-Aminobenzoate <=> Diphosphate + Dihydropteroate (R03067, EC 2.5.1.15). Catalysed by dihydropteroate synthase: Mic7113_2187.
11. Dihydropteroate => Dihydrofolate. ATP + Dihydropteroate + L-Glutamate <=> ADP + Orthophosphate + Dihydrofolate (R02237, EC 6.3.2.12, 6.3.2.17). Catalysed by dihydrofolate synthase / folylpolyglutamate synthase: Mic7113_4715.
12. Dihydrofolate <=> Tetrahydrofolate. Tetrahydrofolate + NAD+ <=> Dihydrofolate + NADH + H+ (R00936, EC 1.5.1.3). Catalysed by dihydrofolate reductase: Mic7113_2650. Alternatively: Tetrahydrofolate + NADP+ <=> Dihydrofolate + NADPH + H+ (R00939, EC 1.5.1.3). Catalysed by dihydrofolate reductase: Mic7113_2650.

Reaction sequence 2
1. GTP => Formamidopyrimidine nucleoside triphosphate. Reaction R00428 (Mic7113_4540, Mic7113_3022), as in step 1 of reaction sequence 1.
2. Formamidopyrimidine nucleoside triphosphate => 2,5-Diaminopyrimidine nucleoside triphosphate. Reaction R05046 (Mic7113_4540, Mic7113_3022), as in step 2 of reaction sequence 1.
3. 2,5-Diaminopyrimidine nucleoside triphosphate => 2,5-Diamino-6-(5'-triphosphoryl-3',4'-trihydroxy-2'-oxopentyl)-amino-4-oxopyrimidine. Reaction R05048 (Mic7113_4540, Mic7113_3022), as in step 3 of reaction sequence 1.
4. 2,5-Diamino-6-(5'-triphosphoryl-3',4'-trihydroxy-2'-oxopentyl)-amino-4-oxopyrimidine => 7,8-Dihydroneopterin 3'-triphosphate. Reaction R04639 (Mic7113_4540, Mic7113_3022), as in step 4 of reaction sequence 1.
5. 7,8-Dihydroneopterin 3'-triphosphate => 6-Carboxy-5,6,7,8-tetrahydropterin. 7,8-Dihydroneopterin 3'-triphosphate + H2O <=> 6-Carboxy-5,6,7,8-tetrahydropterin + Acetaldehyde + Triphosphate (R09959, EC 4.1.2.50). Catalysed by 6-pyruvoyltetrahydropterin/6-carboxytetrahydropterin synthase: Mic7113_5480, Mic7113_6783.
6. 6-Carboxy-5,6,7,8-tetrahydropterin => 7-Carboxy-7-carbaguanine. 6-Carboxy-5,6,7,8-tetrahydropterin <=> 7-Carboxy-7-carbaguanine + Ammonia (R10002, EC 4.3.99.3). Catalysed by 7-carboxy-7-deazaguanine synthase: Mic7113_3521.
7. 7-Carboxy-7-carbaguanine => 7-Cyano-7-carbaguanine. 2 ATP + Ammonia + 7-Carboxy-7-carbaguanine <=> 2 AMP + 2 Diphosphate + 7-Cyano-7-carbaguanine (R09978, EC 6.3.4.20). Catalysed by 7-cyano-7-deazaguanine synthase: Mic7113_0191.
8. 7-Cyano-7-carbaguanine => 7-Aminomethyl-7-carbaguanine. 7-Aminomethyl-7-carbaguanine + 2 NADP+ <=> 7-Cyano-7-carbaguanine + 2 NADPH + 2 H+ (R07605, EC 1.7.1.13). Catalysed by 7-cyano-7-deazaguanine reductase: Mic7113_2475.

Reaction sequence 3
1. GTP => (8S)-3',8-Cyclo-7,8-dihydroguanosine 5'-triphosphate. GTP + S-Adenosyl-L-methionine + Reduced acceptor <=> (8S)-3',8-Cyclo-7,8-dihydroguanosine 5'-triphosphate + 5'-Deoxyadenosine + L-Methionine + Acceptor (R09394, EC 4.1.99.22). Catalysed by GTP 3',8-cyclase: Mic7113_5122.
2. (8S)-3',8-Cyclo-7,8-dihydroguanosine 5'-triphosphate => Precursor Z. (8S)-3',8-Cyclo-7,8-dihydroguanosine 5'-triphosphate + H2O <=> Precursor Z + Diphosphate (R11372, EC 4.6.1.17). Catalysed by cyclic pyranopterin monophosphate synthase: Mic7113_1155.
3. Precursor Z => Molybdopterin. Precursor Z + 2 Thiocarboxy-[sulfur-carrier protein] <=> Molybdopterin + 2 Sulfur-carrier protein (R09395, EC 2.8.1.12). Catalysed by molybdopterin synthase catalytic subunit: Mic7113_0259.
4. Molybdopterin => Adenylated molybdopterin. ATP + Molybdopterin <=> Diphosphate + Adenylated molybdopterin (R09726, EC 2.7.7.75). Catalysed by molybdopterin adenylyltransferase: Mic7113_0331.
5. Adenylated molybdopterin => Molybdoenzyme molybdenum cofactor. Adenylated molybdopterin + Molybdate <=> Molybdoenzyme molybdenum cofactor + AMP + H2O (R09735, EC 2.10.1.1). Catalysed by molybdopterin molybdotransferase: Mic7113_2396.

Further reactions
- GTP => 2,5-Diamino-6-(5-phospho-D-ribosylamino)pyrimidin-4(3H)-one. GTP + 4 H2O <=> Formate + 2,5-Diamino-6-(5-phospho-D-ribosylamino)pyrimidin-4(3H)-one + 2 Orthophosphate (R00425, EC 3.5.4.25). Catalysed by 3,4-dihydroxy 2-butanone 4-phosphate synthase / GTP cyclohydrolase II: Mic7113_6367.
- 7,8-Dihydroneopterin 3'-triphosphate => 6-Pyruvoyltetrahydropterin. 7,8-Dihydroneopterin 3'-triphosphate <=> 6-Pyruvoyltetrahydropterin + Triphosphate (R04286, EC 4.2.3.12). Catalysed by 6-pyruvoyltetrahydropterin/6-carboxytetrahydropterin synthase: Mic7113_5480, Mic7113_6783.
- 7,8-Dihydroneopterin => 7,8-Dihydroxanthopterin. 7,8-Dihydroneopterin + Oxygen <=> 7,8-Dihydroxanthopterin + Formate + Glycolaldehyde (R11037, EC 1.13.11.81). Catalysed by 7,8-dihydroneopterin aldolase/epimerase/oxygenase: Mic7113_3357.
- 7,8-Dihydroneopterin <=> 7,8-Dihydromonapterin (R11073, EC 5.1.99.8). Catalysed by 7,8-dihydroneopterin aldolase/epimerase/oxygenase: Mic7113_3357.
- Dihydrofolate <=> Folate. Dihydrofolate + NAD+ <=> Folate + NADH + H+ (R02235, EC 1.5.1.3). Catalysed by dihydrofolate reductase: Mic7113_2650.
- Folate => Tetrahydrofolate. Tetrahydrofolate + 2 NAD+ <=> Folate + 2 NADH + 2 H+ (R00937, EC 1.5.1.3). Catalysed by dihydrofolate reductase: Mic7113_2650.
- Tetrahydrofolate <=> THF-L-glutamate. ATP + Tetrahydrofolate + L-Glutamate <=> ADP + Orthophosphate + THF-L-glutamate (R00942, EC 6.3.2.17). Catalysed by dihydrofolate synthase / folylpolyglutamate synthase: Mic7113_4715.
- Folate => Tetrahydrofolate. Tetrahydrofolate + 2 NADP+ <=> Folate + 2 NADPH + 2 H+ (R00940, EC 1.5.1.3). Catalysed by dihydrofolate reductase: Mic7113_2650.
- Dihydrofolate <=> Folate. Dihydrofolate + NADP+ <=> Folate + NADPH + H+ (R02236, EC 1.5.1.3). Catalysed by dihydrofolate reductase: Mic7113_2650.
- 4a-Hydroxytetrahydrobiopterin => Dihydrobiopterin. 4a-Hydroxytetrahydrobiopterin <=> Dihydrobiopterin + H2O (R04734, EC 4.2.1.96). Catalysed by 4a-hydroxytetrahydrobiopterin dehydratase: Mic7113_5486.
- 7,8-Dihydrobiopterin => Tetrahydrobiopterin. Tetrahydrobiopterin + NADP+ <=> 7,8-Dihydrobiopterin + NADPH + H+ (R11765, EC 1.5.1.3). Catalysed by dihydrofolate reductase: Mic7113_2650.
- Molybdoenzyme molybdenum cofactor => Guanylyl molybdenum cofactor. Molybdoenzyme molybdenum cofactor + GTP <=> Guanylyl molybdenum cofactor + Diphosphate (R11581, EC 2.7.7.77). Catalysed by molybdenum cofactor guanylyltransferase: Mic7113_3558.
- Molybdoenzyme molybdenum cofactor => Cytidylyl molybdenum cofactor. Molybdoenzyme molybdenum cofactor + CTP <=> Cytidylyl molybdenum cofactor + Diphosphate (R11582, EC 2.7.7.76). Catalysed by molybdenum cofactor cytidylyltransferase: Mic7113_0394.
- Chorismate => 4-Amino-4-deoxychorismate. Chorismate + L-Glutamine <=> 4-Amino-4-deoxychorismate + L-Glutamate (R01716, EC 2.6.1.85). Catalysed by para-aminobenzoate synthetase component I: Mic7113_5289.
- 4-Amino-4-deoxychorismate => 4-Aminobenzoate. 4-Amino-4-deoxychorismate <=> 4-Aminobenzoate + Pyruvate (R05553, EC 4.1.3.38). Catalysed by 4-amino-4-deoxychorismate lyase: Mic7113_0731.
- THF-polyglutamate <=> THF-polyglutamate. ATP + THF-polyglutamate(n) + L-Glutamate <=> ADP + Orthophosphate + THF-polyglutamate(n+1) (R04241, EC 6.3.2.17). Catalysed by dihydrofolate synthase / folylpolyglutamate synthase: Mic7113_4715.

This pathway is Folate biosynthesis - Allocoleopsis franciscana.
KEGG pathway mic00790
Class: Metabolism > Metabolism of cofactors and vitamins

Modules complete in this genome
- Tetrahydrofolate biosynthesis, GTP => THF (M00126)
- Molybdenum cofactor biosynthesis, GTP => molybdenum cofactor (M00880)
- PreQ1 biosynthesis, GTP => 7-Aminomethyl-7-deazaguanine (M00988)
